Protein homeostasis > ubiquitin-proteasome system > 26S proteasome > 20S core particle > beta-type components > component beta type-4
Oryza brachyantha, MapMan bin assignment (PLAZA 5.0)

Identifier: 19.2.5.1.2.4
Parent bin: Protein homeostasis > ubiquitin-proteasome system > 26S proteasome > 20S core particle > beta-type components

Genes assigned to this bin (1):
- LOC102720504 (proteasome subunit beta type-2)
